Protein lipoylation via endogenous pathway in Alkanindiges hydrocarboniclasticus

Class: Protein modification. Proteins placed by automatic annotation (unreviewed entries).

Sub-pathway: protein N(6)-(lipoyl)lysine from octanoyl-[acyl-carrier-protein]
Step 1 of 2: lipoyl(octanoyl) transferase (EC 2.3.1.181). Genes: lipB (BKE30_01935, A0A1S8CYS1)
  octanoyl-[ACP] + L-lysyl-[protein] = N(6)-octanoyl-L-lysyl-[protein] + holo-[ACP] + H(+) [RHEA:17665]
Step 2 of 2: lipoyl synthase (EC 2.8.1.8). Genes: lipA (BKE30_04385, A0A1S8CXU5)
  [[Fe-S] cluster scaffold protein carrying a second [4Fe-4S](2+) cluster] + N(6)-octanoyl-L-lysyl-[protein] + 2 oxidized [2Fe-2S]-[ferredoxin] + 2 S-adenosyl-L-methionine + 4 H(+) = [[Fe-S] cluster scaffold protein] + N(6)-[(R)-dihydrolipoyl]-L-lysyl-[protein] + 4 Fe(3+) + 2 hydrogen sulfide + 2 5'-deoxyadenosine + 2 L-methionine + 2 reduced [2Fe-2S]-[ferredoxin] [RHEA:16585]
